Alternate Carbon Metabolism in Aliiglaciecola lipolytica E3
Subsystem of EMBL GEMs Aliiglaciecola lipolytica E3, a genome-scale metabolic model of Aliiglaciecola lipolytica E3. It holds 100 reactions and 94 genes.
The model file names no subsystems; reactions are grouped by the subsystem or pathway that their identifiers have in BiGG, VMH, KEGG or MetaCyc, so a group may be only a fragment of its pathway.

1. S-Propane-1,2-diol facilitated transport (12PPDt)
   (S)-Propane-1,2-diol [extracellular space] <=> (S)-Propane-1,2-diol [cytosol]

2. Lacaldehyde reductase (S-propane-1,2-diol forming) (LCARS), EC 1.1.1.77
   H+ + L-Lactaldehyde + NADH <=> (S)-Propane-1,2-diol + NAD+  (cytosol)
   Genes: WP_008845247.1 or WP_008846550.1

3. 3-hydroxycinnamate hydroxylase (3HCINNMH), EC 1.14.13.127
   3-hydroxycinnamic acid + H+ + NADH + O2 => 2,3-dihydroxicinnamic acid + H2O + NAD+  (cytosol)

4. 2,3-dihydroxycinnamate 1,2-dioxygenase (DHCINDO), EC 1.13.11.16
   2,3-dihydroxicinnamic acid + O2 => H+ + 2-hydroxy-6-ketononatrienedioate  (cytosol)

5. 2-hydroxy-6-ketononotrienedioate hydrolase (HKNTDH), EC 3.7.1.14
   H2O + 2-hydroxy-6-ketononatrienedioate => Fumarate + H+ + 2-Oxopent-4-enoate  (cytosol)
   Genes: WP_008843783.1

6. 2-oxopent-4-enoate hydratase (OP4ENH), EC 4.2.1.80
   H2O + 2-Oxopent-4-enoate => 4-Hydroxy-2-oxopentanoate  (cytosol)
   Genes: WP_008843811.1

7. 4-hydroxy-2-oxopentanoate aldolase (HOPNTAL), EC 4.1.3.39
   4-Hydroxy-2-oxopentanoate => Acetaldehyde + Pyruvate  (cytosol)
   Genes: WP_008843809.1

8. Aldehyde dehydrogenase (acetaldehyde, NAD) (ALDD2x), EC 1.2.1.5
   Acetaldehyde + H2O + NAD+ => Acetate + 2 H+ + NADH  (cytosol)
   Genes: WP_008846550.1

9. Methylisocitrate lyase (MCITL2), EC 4.1.3.30
   Methylisocitrate <=> Pyruvate + Succinate  (cytosol)
   Genes: WP_008845565.1

10. 3-oxoacid CoA-transferase (Succinyl-CoA: 3-methylbutanoate) (OCOAT2r)
   Succinyl-CoA + 3-Methylbutanoic acid <=> Succinate + Isovaleryl-CoA  (cytosol)

11. 4-methyl-2-oxopentaoate dehydrogenase (ferredoxin) (VOR1b)
   4-Methyl-2-oxopentanoate + CoA + Ferredoxin (oxidized form 4:2) <=> CO2 + H+ + Isovaleryl-CoA + Ferredoxin (reduced form 4:2)  (cytosol)

12. 3-methyl-2-oxobutanoate dehydrogenase (ferredoxin) (VOR2b)
   3-Methyl-2-oxobutanoate + CoA + Ferredoxin (oxidized form 4:2) <=> CO2 + H+ + Isobutyryl-CoA + Ferredoxin (reduced form 4:2)  (cytosol)

13. 5-dehydro-D-gluconate reductase (5DGLCNR), EC 1.1.1.69
   5-Dehydro-D-gluconate + H+ + NADPH <=> D-Gluconate + NADP+  (cytosol)
   Genes: WP_008846299.1

14. Gluconokinase (GNK), EC 2.7.1.12
   ATP + D-Gluconate => 6-Phospho-D-gluconate + ADP + H+  (cytosol)
   Genes: WP_083880050.1

15. Arabinose-5-phosphate isomerase (A5PISO), EC 5.3.1.13
   D-Ribulose 5-phosphate <=> D-Arabinose 5-phosphate  (cytosol)
   Genes: WP_008844890.1

16. Acetate-CoA ligase (ADP-forming) (ACCOAL), EC 6.2.1.13
   ATP + CoA + Propionate (n-C3:0) => ADP + Phosphate + Propanoyl-CoA  (cytosol)
   Genes: WP_008845584.1

17. 2-methylcitrate synthase (MCITS), EC 2.3.3.5
   H2O + Oxaloacetate + Propanoyl-CoA => 2-Methylcitrate + CoA + H+  (cytosol)
   Genes: WP_008845564.1

18. 2-methylcitrate dehydratase (MCITD), EC 4.2.1.79
   2-Methylcitrate => Cis-2-Methylaconitate + H2O  (cytosol)

19. 2-methylisocitrate dehydratase (MICITDr), EC 4.2.1.99
   Cis-2-Methylaconitate + H2O <=> Methylisocitrate  (cytosol)
   Genes: WP_008842966.1 or WP_008844612.1 or WP_040523168.1

20. N-acetylmuramate 6-phosphate hydrolase (ACM6PH), EC 4.2.1.126
   N-acetylmuramate 6-phosphate + H2O => N-Acetyl-D-glucosamine 6-phosphate + D-Lactate  (cytosol)

21. N-acetylglucosamine-6-phosphate deacetylase (AGDC), EC 3.5.1.25
   N-Acetyl-D-glucosamine 6-phosphate + H2O => Acetate + D-Glucosamine 6-phosphate  (cytosol)
   Genes: WP_008846400.1

22. Adenosine hydrolase (ADNUC), EC 3.2.2.8
   Adenosine + H2O => Adenine + D-Ribose  (cytosol)
   Genes: WP_008843014.1

23. Ribokinase (RBK), EC 2.7.1.15
   ATP + D-Ribose => ADP + H+ + Alpha-D-Ribose 5-phosphate  (cytosol)
   Genes: WP_008843015.1

24. Alcohol dehydrogenase (methanol) (ALCD1), EC 1.1.1.244
   Methanol + NAD+ <=> Formaldehyde + H+ + NADH  (cytosol)
   Genes: WP_008845795.1

25. Alcohol dehydrogenase (glycerol) (ALCD19), EC 1.1.1.72
   D-Glyceraldehyde + H+ + NADH <=> Glycerol + NAD+  (cytosol)
   Genes: WP_008843107.1 or WP_008843112.1 or WP_008845247.1

26. Glycerol kinase (GLYK), EC 2.7.1.30
   ATP + Glycerol => ADP + Glycerol 3-phosphate + H+  (cytosol)
   Genes: WP_008846384.1

27. Glycerol-3-phosphate dehydrogenase (NADP) (G3PD2), EC 1.1.1.94
   Glycerol 3-phosphate + NADP+ <=> Dihydroxyacetone phosphate + H+ + NADPH  (cytosol)
   Genes: WP_008845888.1

28. Alkaline phosphatase (ALKP), EC 3.1.3.2
   Dihydroxyacetone phosphate + H2O => Dihydroxyacetone + Phosphate  (cytosol)
   Genes: WP_008845739.1

29. Tagatose-bisphosphate aldolase (TGBPA), EC 4.1.2.40
   D-Tagatose 1,6-biphosphate <=> Dihydroxyacetone phosphate + Glyceraldehyde 3-phosphate  (cytosol)

30. Alcohol dehydrogenase (butanol) (ALCD4), EC 1.1.1, 1.1.1.-
   NAD+ + Butanol <=> Butanal + H+ + NADH  (cytosol)
   Genes: WP_008845247.1

31. Allantoate amidohydrolase (ALLTAMH), EC 3.5.3.9
   Allantoate + 2 H+ + 2 H2O => CO2 + 2 Ammonium + (-)-Ureidoglycolate  (cytosol)
   Genes: WP_008844571.1

32. Altronate hydrolase (ALTRH), EC 4.2.1.7
   D-Altronate => 2-Dehydro-3-deoxy-D-gluconate + H2O  (cytosol)
   Genes: WP_008844277.1

33. 2-dehydro-3-deoxygluconokinase (DDGLK), EC 2.7.1.45
   2-Dehydro-3-deoxy-D-gluconate + ATP => 2-Dehydro-3-deoxy-D-gluconate 6-phosphate + ADP + H+  (cytosol)
   Genes: WP_008846148.1

34. L-fucose isomerase (ARABDI), EC 5.3.1.3
   D Arabinose <=> D-Ribulose  (cytosol)
   Genes: WP_008845515.1

35. L-arabinose isomerase (ARAI), EC 5.3.1.4
   L-Arabinose <=> L-Ribulose  (cytosol)
   Genes: WP_008846280.1

36. L-ribulokinase (L-ribulose) (RBK_L1), EC 2.7.1.16
   ATP + L-Ribulose => ADP + H+ + L-Ribulose 5-phosphate  (cytosol)
   Genes: WP_008846278.1

37. L-ribulose-phosphate 4-epimerase (RBP4E), EC 5.1.3.4
   L-Ribulose 5-phosphate <=> D-Xylulose 5-phosphate  (cytosol)
   Genes: WP_008843803.1 or WP_008846279.1

38. 3,5-cyclic-nucleotide phosphodiesterase (CDGUNPD)
   H2O + Cyclic diguanosine monophosphate => H+ + 5-Phosphoguanylyl(3->5)guanosine  (cytosol)
   Genes: WP_008842839.1 or WP_008842894.1 or WP_008843357.1 or WP_008843713.1 or WP_008844844.1 or WP_008845063.1 or WP_008845096.1 or WP_008845913.1 or WP_008846039.1 or WP_008846176.1 or WP_008846463.1

39. Cytidine hydrolase (CYTDH), EC 3.2.2.8
   Cytidine + H2O => Cytosine + D-Ribose  (cytosol)
   Genes: WP_008843014.1 or WP_008844017.1

40. Deoxyribokinase (DRBK), EC 2.7.1.15
   ATP + Deoxyribose => 2-Deoxy-D-ribose 5-phosphate + ADP + H+  (cytosol)
   Genes: WP_008843015.1

41. Deoxyribose-phosphate aldolase (DRPA), EC 4.1.2.4
   2-Deoxy-D-ribose 5-phosphate => Acetaldehyde + Glyceraldehyde 3-phosphate  (cytosol)

42. Beta-fructofuranosidase (FFSD), EC 3.2.1.26
   H2O + Sucrose 6-phosphate => D-Fructose + D-Glucose 6-phosphate  (cytosol)
   Genes: WP_008843541.1

43. Hexokinase (D-fructose:ATP) (HEX7), EC 2.7.1.4
   ATP + D-Fructose => ADP + D-Fructose 6-phosphate + H+  (cytosol)
   Genes: WP_008843537.1 or WP_008843696.1

44. Mannose-6-phosphate isomerase (MAN6PI), EC 5.3.1.8
   D-Mannose 6-phosphate <=> D-Fructose 6-phosphate  (cytosol)
   Genes: WP_008843659.1 or WP_008845017.1

45. Xylose isomerase (XYLI2), EC 5.3.1.5
   D-Glucose <=> D-Fructose  (cytosol)
   Genes: WP_008845468.1

46. Phosphoglucomutase (PGMT), EC 5.4.2.5
   D-Glucose 1-phosphate <=> D-Glucose 6-phosphate  (cytosol)
   Genes: WP_008842494.1 or WP_008843369.1 or WP_008846281.1

47. A-galactosidase (melibiose) (GALS3), EC 3.2.1.22
   H2O + Melibiose => D-Galactose + D-Glucose  (cytosol)
   Genes: WP_008844122.1

48. Galactokinase (GALKr), EC 2.7.1.6
   ATP + D-Galactose <=> ADP + Alpha-D-Galactose 1-phosphate + H+  (cytosol)
   Genes: WP_008842636.1

49. UDPglucose--hexose-1-phosphate uridylyltransferase (UGLT), EC 2.7.7.12
   Alpha-D-Galactose 1-phosphate + UDPglucose <=> D-Glucose 1-phosphate + UDPgalactose  (cytosol)
   Genes: WP_008842637.1

50. Maltodextrin phosphorylase (maltopentaose) (MLTP1), EC 2.4.1.1
   Maltopentaose + Phosphate <=> D-Glucose 1-phosphate + Maltotetraose  (cytosol)
   Genes: WP_008843370.1

51. Maltodextrin phosphorylase (maltohexaose) (MLTP2), EC 2.4.1.1
   Maltohexaose + Phosphate <=> D-Glucose 1-phosphate + Maltopentaose  (cytosol)
   Genes: WP_008843370.1

52. Maltodextrin phosphorylase (maltoheptaose) (MLTP3), EC 2.4.1.1
   Maltoheptaose + Phosphate <=> D-Glucose 1-phosphate + Maltohexaose  (cytosol)
   Genes: WP_008843370.1

53. Amylomaltase (maltohexaose) (AMALT4), EC 2.4.1.25
   Maltose + Maltohexaose => D-Glucose + Maltoheptaose  (cytosol)
   Genes: WP_008844759.1

54. Maltodextrin glucosidase (maltoheptaose) (MLTG5), EC 3.2.1.20
   H2O + Maltoheptaose => D-Glucose + Maltohexaose  (cytosol)
   Genes: WP_008844122.1

55. Maltodextrin glucosidase (maltohexaose) (MLTG4), EC 3.2.1.20
   H2O + Maltohexaose => D-Glucose + Maltopentaose  (cytosol)
   Genes: WP_008844122.1

56. Amylomaltase (maltopentaose) (AMALT3), EC 2.4.1.25
   Maltose + Maltopentaose => D-Glucose + Maltohexaose  (cytosol)
   Genes: WP_008844759.1

57. Maltodextrin glucosidase (maltopentaose) (MLTG3), EC 3.2.1.74
   H2O + Maltopentaose => D-Glucose + Maltotetraose  (cytosol)
   Genes: WP_008844122.1

58. Amylomaltase (maltotetraose) (AMALT2), EC 2.4.1.25
   Maltose + Maltotetraose => D-Glucose + Maltopentaose  (cytosol)
   Genes: WP_008844759.1

59. Maltodextrin glucosidase (maltotetraose) (MLTG2)
   H2O + Maltotetraose => D-Glucose + Maltotriose  (cytosol)
   Genes: WP_008844122.1

60. Amylomaltase (maltotriose) (AMALT1), EC 2.4.1.25
   Maltose + Maltotriose => D-Glucose + Maltotetraose  (cytosol)
   Genes: WP_008844759.1

61. Maltodextrin glucosidase (maltotriose) (MLTG1), EC 3.2.1.20
   H2O + Maltotriose => D-Glucose + Maltose  (cytosol)
   Genes: WP_008844122.1

62. Maltose trehalose isomerase (MTI), EC 5.4.99.16
   Trehalose <=> Maltose  (cytosol)
   Genes: WP_008842876.1

63. Maltooligosyltrehalose synthase (maltoheptaose) (MOTS4)
   Maltoheptaose => Maltopentaosyltrehalose  (cytosol)

64. Maltooligosyltrehalose trehalohydrolase (maltopentaosyltrehalose) (MOTH4)
   H2O + Maltopentaosyltrehalose => Maltopentaose + Trehalose  (cytosol)
   Genes: WP_008844492.1

65. Alpha,alpha-trehalase (TREH), EC 3.2.1.28
   H2O + Trehalose => 2 D-Glucose  (cytosol)
   Genes: WP_008846450.1

66. UDPglucose 4-epimerase (UDPG4E), EC 5.1.3.2
   UDPglucose <=> UDPgalactose  (cytosol)
   Genes: WP_008842638.1 or WP_008843120.1 or WP_008843529.1 or WP_008844999.1 or WP_008845603.1

67. Glucuronate isomerase (D-glucuronate) (GUI1), EC 5.3.1.12
   D-Glucuronate <=> D-Fructuronate  (cytosol)
   Genes: WP_008844278.1

68. Mannonate oxidoreductase (MANAO), EC 1.1.1.57
   D-Mannonate + NAD+ <=> D-Fructuronate + H+ + NADH  (cytosol)
   Genes: WP_008843695.1 or WP_008844279.1 or WP_083880036.1

69. Glucuronate isomerase (D-galacturonate) (GUI2), EC 5.3.1.12
   D-Galacturonate <=> D-Tagaturonate  (cytosol)
   Genes: WP_008844278.1

70. Tagaturonate reductase (TAGURr), EC 1.1.1.58
   D-Altronate + NAD+ <=> H+ + NADH + D-Tagaturonate  (cytosol)

71. Hexokinase (D-mannose:ATP) (HEX4), EC 2.7.1.7
   ATP + D-Mannose => ADP + H+ + D-Mannose 6-phosphate  (cytosol)

72. Phosphomannomutase (PMANM), EC 5.4.2.8
   D-Mannose 1-phosphate <=> D-Mannose 6-phosphate  (cytosol)
   Genes: WP_008844103.1

73. Hydroxypyruvate isomerase (HPYRI), EC 5.3.1.22
   Hydroxypyruvate <=> 2-Hydroxy-3-oxopropanoate  (cytosol)
   Genes: WP_008844611.1

74. Tartronate semialdehyde reductase (TRSARr), EC 1.1.1.60
   2-Hydroxy-3-oxopropanoate + H+ + NADH <=> (R)-Glycerate + NAD+  (cytosol)
   Genes: WP_008842706.1 or WP_008844499.1

75. Hydroxypyruvate reductase (NADH) (HPYRRx), EC 1.1.1.81
   H+ + Hydroxypyruvate + NADH => (R)-Glycerate + NAD+  (cytosol)
   Genes: WP_008844133.1

76. Ketoinositol reductase (INOSR)
   Myo-Inositol + NADP+ <=> H+ + NADPH + 2-Inosose  (cytosol)
   Genes: WP_008843734.1 or WP_008845716.1

77. B-galactosidase (LACZ), EC 3.2.1.23
   H2O + Lactose => D-Galactose + D-Glucose  (cytosol)
   Genes: WP_008842663.1 or WP_008843718.1 or WP_008846261.1

78. B-galactosidase (LACZpp), EC 3.2.1.23
   H2O + Lactose => D-Galactose + D-Glucose  (periplasm)
   Genes: WP_008843718.1

79. Lactaldehyde dehydrogenase (LCADi), EC 1.2.1.22
   H2O + L-Lactaldehyde + NAD+ => 2 H+ + L-Lactate + NADH  (cytosol)
   Genes: WP_008843107.1

80. D-mannonate hydrolyase (MNNH), EC 4.2.1.8
   D-Mannonate => 2-Dehydro-3-deoxy-D-gluconate + H2O  (cytosol)
   Genes: WP_008843660.1

81. Ring 1,2-phenylacetyl-CoA epoxidase (NADPH) (PACCOAE)
   H+ + NADPH + O2 + Phenylacetyl-CoA => H2O + NADP+ + Ring 1,2-epoxyphenylacetyl-CoA  (cytosol)

82. Ring 1,2-epoxyphenylacetyl-CoA isomerase (oxepin-CoA forming) (REPHACCOAI)
   Ring 1,2-epoxyphenylacetyl-CoA <=> 2-oxepin-2(3H)-ylideneacetyl-CoA  (cytosol)
   Genes: WP_008845082.1

83. Oxepin-CoA hydrolase/ 3-oxo-5,6-dehydrosuberyl-CoA semialdehyde dehydrogenase (NADP+) (OXCOAHDH)
   2-oxepin-2(3H)-ylideneacetyl-CoA + 2 H2O + NADP+ => 3-oxo-5,6-dehydrosuberyl-CoA + 2 H+ + NADPH  (cytosol)
   Genes: WP_008842919.1

84. 3-oxo-5,6-dehydrosuberyl-CoA thiolase (OXDHCOAT), EC 2.3.1.223
   3-oxo-5,6-dehydrosuberyl-CoA + CoA => 2,3-dehydroadipyl-CoA + Acetyl-CoA  (cytosol)
   Genes: WP_008843797.1 and WP_008845082.1

85. 2,3-dehydroadipyl-CoA hydratase (DHACOAH), EC 4.2.1.17
   2,3-dehydroadipyl-CoA + H2O <=> (3S)-3-Hydroxyadipyl-CoA  (cytosol)
   Genes: WP_008843794.1 or WP_008845060.1 or WP_008846566.1

86. 3-hydroxyadipyl-CoA dehydrogenase (NAD+) (HADPCOADH3), EC 1.1.1.35
   (3S)-3-Hydroxyadipyl-CoA + NAD+ <=> H+ + NADH + 3-Oxoadipyl-CoA  (cytosol)

87. Acetyl-CoA:butyrate-CoA transferase (BUTCT), EC 2.8.3.8
   Acetyl-CoA + Butyrate (n-C4:0) => Acetate + Butanoyl-CoA  (cytosol)
   Genes: WP_008843790.1 and WP_008844076.1

88. Fatty acid oxidation (Butanoyl-CoA ) (FAO4)
   Butanoyl-CoA + FAD + H2O + NAD+ => Acetoacetyl-CoA + FADH2 + H+ + NADH  (cytosol)
   Genes: WP_008844361.1 and WP_008846566.1

89. Acetyl-CoA:hexanoate-CoA transferase (HXCT), EC 2.8.3.8
   Acetyl-CoA + Hexanoate (n-C6:0) => Acetate + Hexanoyl-CoA (n-C6:0CoA)  (cytosol)
   Genes: WP_008843790.1 and WP_008844076.1

90. Phosphofructokinase (PFK_2), EC 2.7.1.56
   ATP + D-Tagatose 6-phosphate => ADP + H+ + D-Tagatose 1,6-biphosphate  (cytosol)
   Genes: WP_008844051.1

91. Phosphoglycolate phosphatase (PGLYCP), EC 3.1.3.18
   2-Phosphoglycolate + H2O => Glycolate + Phosphate  (cytosol)
   Genes: WP_008842698.1

92. Sucrose hydrolyzing enzyme (SUCR), EC 3.2.1.48
   H2O + Sucrose => D-Fructose + D-Glucose  (cytosol)
   Genes: WP_008843541.1

93. Taurine dioxygenase (TAUDO), EC 1.14.11.17
   2-Oxoglutarate + O2 + Taurine => Aminoacetaldehyde + CO2 + H+ + Sulfite + Succinate  (cytosol)
   Genes: WP_008843804.1

94. Trehalose-6-phosphate hydrolase (TRE6PH), EC 3.2.1.93
   H2O + Alpha,alpha'-Trehalose 6-phosphate => D-Glucose 6-phosphate + D-Glucose  (cytosol)
   Genes: WP_008843377.1

95. Alpha,alpha-trehalase (periplasm) (TREHpp), EC 3.2.1.28
   H2O + Trehalose => 2 D-Glucose  (periplasm)
   Genes: WP_008846450.1

96. Uridine hydrolase (URIH), EC 3.2.2.3
   H2O + Uridine => D-Ribose + Uracil  (cytosol)
   Genes: WP_008843014.1 or WP_008844017.1

97. Xylose isomerase (XYLI1), EC 5.3.1.5
   D-Xylose <=> D-Xylulose  (cytosol)
   Genes: WP_008845468.1

98. Xylulokinase (XYLK), EC 2.7.1.17
   ATP + D-Xylulose => ADP + H+ + D-Xylulose 5-phosphate  (cytosol)
   Genes: WP_008845469.1 or WP_008846278.1

99. L-xylulokinase (XYLK2), EC 2.7.1.53
   ATP + L-Xylulose => ADP + H+ + L-Xylulose 5-phosphate  (cytosol)
   Genes: WP_008846278.1

100. L-xylulose 5-phosphate 3-epimerase (X5PL3E), EC 5.1.3.22
   L-Xylulose 5-phosphate => L-Ribulose 5-phosphate  (cytosol)
   Genes: WP_008846279.1